Organism: Treponema succinifaciens DSM 2489. Proteins placed by automatic annotation (unreviewed entries).

Other members. Genes: Tresu_2042 (F2NW60)

Pathway: GMP biosynthesis (purine metabolism) in Treponema succinifaciens DSM 2489.
